Nitrogen metabolism in Desulfurispirillum indicum S5
Subsystem of EMBL GEMs Desulfurispirillum indicum S5, a genome-scale metabolic model of Desulfurispirillum indicum S5. It holds 8 reactions and 12 genes.
The model file names no subsystems; reactions are grouped by the subsystem or pathway that their identifiers have in BiGG, VMH, KEGG or MetaCyc, so a group may be only a fragment of its pathway.

1. Agmatine deaminase (AGMDA), EC 3.5.3.12
   Agmatine + H2O => H+ + Ammonium + N-Carbamoylputrescine  (cytosol)
   Genes: WP_013505792.1

2. N-carbamoylputrescine amidohydrolase (CBPAH)
   2 H+ + 2 H2O + N-Carbamoylputrescine => Bicarbonate + Ammonium + Putrescine  (cytosol)
   Genes: WP_013505791.1

3. L-glutamate ferredoxin oxidoreductase (GLMS_syn), EC 1.4.7.1
   2-Oxoglutarate + L-Glutamine + 2 H+ + 2 Reduced ferredoxin => 2 L-Glutamate + 2 Oxidized ferredoxin  (cytosol)
   Genes: WP_013505395.1

4. Carboxylic acid dissociation (H2CO3D)
   CO2 + H2O <=> Carbonic acid  (cytosol)
   Genes: WP_013506944.1

5. Nitrous oxide reductase (nadh) (N2OR), EC 1.7.99.6
   H+ + Nitrous oxide + NADH => H2O + NAD+ + Nitrogen  (cytosol)
   Genes: WP_013505161.1

6. Nitrate reductase (Cytochrome c) periplasmic (NO3R3pp)
   4 H+ [cytosol] + Nitrate [cytosol] + 2 Ferrocytochrome C [cytosol] => H2O [cytosol] + Nitrite [cytosol] + 2 H+ [periplasm] + 2 Ferricytochrome c [cytosol]
   Genes: WP_013507026.1 and WP_013507027.1 and WP_013507028.1 and WP_013507029.1 and WP_013507030.1

7. Ferredoxin-Nitrite Reductase (NOR_syn), EC 1.7.7.1
   8 H+ + Nitrite + 6 Reduced ferredoxin => 2 H2O + Ammonium + 6 Oxidized ferredoxin  (cytosol)
   Genes: WP_083805926.1

8. Nitrite reductase (cytochrome) periplasmic (NTRIRfcpp)
   8 H+ + Nitrite + 6 Periplasmic cytochromes c type - reduced => 2 H2O + Ammonium + 6 Periplasmic cytochromes c type oxidized  (periplasm)
   Genes: WP_013506780.1